Regulon: Araip.7I1D0 targets (part 1 of 2)
Species: Arachis ipaensis
Database: PlantRegMap
Method: promoter scan with the factor's binding motif, no further support

Genes with the motif in their promoter (3605):
Araip.L8YHH, Araip.12PBZ, Araip.R5PNL, Araip.ZAP29, Araip.N1T7P, Araip.62DS7, Araip.RDX4A, Araip.AT55H, Araip.254H4, Araip.69M74, Araip.S8ZYE, Araip.FY8VC, Araip.M4D5S, Araip.J06IE, Araip.ZMF9E, Araip.89A9Z, Araip.47LG0, Araip.HDD5U, Araip.N62TY, Araip.9D0ML, Araip.884YM, Araip.GJZ9T, Araip.SAR5G, Araip.V7N0C, Araip.669KS,
Araip.C2UTZ, Araip.WJ7G8, Araip.FL0S8, Araip.R9899, Araip.Z5PVT, Araip.NEX1V, Araip.WYU3G, Araip.BYV00, Araip.KDI4V, Araip.D2ZAZ, Araip.S420P, Araip.VJN1S, Araip.7KZ5D, Araip.B0SMD, Araip.J6PP8, Araip.U9L4N, Araip.57QC7, Araip.RCC8J, Araip.SC1T4, Araip.3V1UN, Araip.N4L9W, Araip.W42KI, Araip.TC8XG, Araip.7F7Y9, Araip.VR3JZ,
Araip.BBR5D, Araip.P6D1W, Araip.1P939, Araip.EW792, Araip.R56PS, Araip.Z0XNP, Araip.WI0MN, Araip.H1H0R, Araip.83EZE, Araip.H1XEV, Araip.CN1AG, Araip.S5YU2, Araip.DJ2ZW, Araip.AWH6P, Araip.253WZ, Araip.VV00M, Araip.W3V2X, Araip.VBE6T, Araip.S9NC2, Araip.J4B7N, Araip.TV5CN, Araip.E1WBJ, Araip.T1WVL, Araip.Z1N03, Araip.4UA5D,
Araip.1I4SF, Araip.D59X4, Araip.X6JCD, Araip.R69QU, Araip.Q1JVF, Araip.VP6D2, Araip.2NZ7S, Araip.HC89W, Araip.A4U29, Araip.A24ZP, Araip.TB3VB, Araip.U5NKT, Araip.85GW5, Araip.G27IP, Araip.W469B, Araip.QXZ7K, Araip.D9N64, Araip.XG1IC, Araip.4YC4D, Araip.2KR54, Araip.CKA6P, Araip.HPW81, Araip.ZF4WI, Araip.N0Z6R, Araip.LV6XR,
Araip.N1DBE, Araip.X5Q84, Araip.GB9F4, Araip.5FQ26, Araip.HPX5B, Araip.87MIE, Araip.17N8L, Araip.Y9TB6, Araip.JD0IG, Araip.RJJ5V, Araip.48P6B, Araip.WT5FY, Araip.328GZ, Araip.S6XA0, Araip.GN6XE, Araip.GVK2U, Araip.ZDP8D, Araip.K77RU, Araip.EU4C8, Araip.ELH1D, Araip.FZ46B, Araip.21JFV, Araip.T5DLA, Araip.96BZB, Araip.R7BA0,
Araip.P0LDQ, Araip.ADY7C, Araip.F6GTX, Araip.400RJ, Araip.BVW1D, Araip.I79PD, Araip.JL870, Araip.3K7FW, Araip.63I5V, Araip.JVR50, Araip.944RE, Araip.3Y8SC, Araip.YAY9J, Araip.5ZI8N, Araip.85DXU, Araip.1F56R, Araip.V2N95, Araip.Z2ASR, Araip.HP3C4, Araip.JXN07, Araip.HTL68, Araip.GD40H, Araip.T5L6X, Araip.J0AHE, Araip.G4FYK,
Araip.Y125K, Araip.A5C61, Araip.1UX13, Araip.AS7RV, Araip.PZU1E, Araip.L6ZDS, Araip.34VJI, Araip.Y8Q32, Araip.K0ZJI, Araip.DVN03, Araip.06M22, Araip.A2EQF, Araip.I2Y83, Araip.DY4DL, Araip.FLY8I, Araip.CNE8K, Araip.VH74R, Araip.LRG7E, Araip.90JJF, Araip.W7HLW, Araip.VI6GW, Araip.N03NA, Araip.YZ8FQ, Araip.E6J32, Araip.8VD9V,
Araip.XB7T8, Araip.8K3LN, Araip.D5S7B, Araip.3I6N9, Araip.U9QE5, Araip.C1YUH, Araip.929NY, Araip.J0E3T, Araip.13HHI, Araip.FG7AH, Araip.P9G61, Araip.PTB9G, Araip.TLQ46, Araip.Y9WEE, Araip.A8EDI, Araip.EV3K6, Araip.S5GVB, Araip.F9FI7, Araip.HSM17, Araip.KQ9G3, Araip.Y2KG3, Araip.UZ48U, Araip.CTN4W, Araip.02N4R, Araip.FV3I5,
Araip.6T35D, Araip.23I46, Araip.WBA01, Araip.E5CWX, Araip.UG2FU, Araip.ML7HW, Araip.DLV9F, Araip.9VI82, Araip.BUD2P, Araip.E3LGC, Araip.GM47Q, Araip.37H3E, Araip.WVF03, Araip.R0HQ6, Araip.34ZNV, Araip.BR3PE, Araip.LXM2D, Araip.4U3G8, Araip.G77MB, Araip.MXB3B, Araip.5CH0R, Araip.LHF66, Araip.DZ5A7, Araip.XAJ77, Araip.7GP6Y,
Araip.NF2DP, Araip.UTP62, Araip.T43XR, Araip.L0W9L, Araip.1V89E, Araip.S3ANE, Araip.IV0AN, Araip.M2V13, Araip.VP3DZ, Araip.19TXN, Araip.K0K66, Araip.ZW9IZ, Araip.15ZY1, Araip.L7MY1, Araip.5RC69, Araip.0301B, Araip.IW8UC, Araip.34F5E, Araip.C4G6A, Araip.R96TM, Araip.03FH0, Araip.7AV6U, Araip.H9SKV, Araip.T62CA, Araip.5QC18,
Araip.09S39, Araip.U752E, Araip.C4NNM, Araip.LX88W, Araip.M9UMN, Araip.G0859, Araip.VK6J8, Araip.WHS59, Araip.S5QSK, Araip.7H3IJ, Araip.UI1ED, Araip.XN7XG, Araip.V6GGV, Araip.X333R, Araip.F16UW, Araip.139GK, Araip.CRN0E, Araip.UT1GL, Araip.EI0SQ, Araip.2Y2JW, Araip.RV06T, Araip.AU1XF, Araip.DY78T, Araip.0Z5TL, Araip.J6E80,
Araip.F2LMB, Araip.K37HZ, Araip.636I7, Araip.ZZD46, Araip.P8PG3, Araip.7K3HW, Araip.XRF82, Araip.I6C5W, Araip.JR8N9, Araip.L20X2, Araip.CD8S3, Araip.45MP0, Araip.9R3SB, Araip.MGQ71, Araip.KP2HT, Araip.MKK8M, Araip.K5CMS, Araip.9Q8QU, Araip.S60H7, Araip.GE76T, Araip.ZBM8Y, Araip.SD5PB, Araip.EJJ5S, Araip.MW3CX, Araip.K9WPJ,
Araip.1Z76L, Araip.W1LHP, Araip.VE1A8, Araip.XZ7E2, Araip.2I121, Araip.ING83, Araip.2FG35, Araip.PK218, Araip.RL5KC, Araip.H0WY3, Araip.Y4473, Araip.5E3JX, Araip.YJY2F, Araip.IN8QT, Araip.SCM79, Araip.9U2VF, Araip.E7CF7, Araip.6V631, Araip.FKW4L, Araip.B5JJW, Araip.I99VF, Araip.M6NPA, Araip.Q76UC, Araip.U4GJJ, Araip.LHK78,
Araip.GT9SI, Araip.Q2JEB, Araip.7D96E, Araip.ZM1AH, Araip.8C9BN, Araip.VU7DU, Araip.125I6, Araip.M0R6W, Araip.HS982, Araip.A7BN4, Araip.BSZ17, Araip.24Q48, Araip.RL1DN, Araip.Y6U2J, Araip.UPP50, Araip.NVW8J, Araip.IVP6L, Araip.J84DZ, Araip.VRW97, Araip.FJE3M, Araip.H3P5V, Araip.H5QZ8, Araip.W254S, Araip.FD9KS, Araip.Y91XD,
Araip.D4EPK, Araip.8KH9W, Araip.MZ01X, Araip.3Z2WD, Araip.X34PY, Araip.Y6RSY, Araip.0C187, Araip.NG9G9, Araip.9X9AL, Araip.6TW9A, Araip.W92QP, Araip.K6XHR, Araip.XY5S3, Araip.1A5UE, Araip.VD7UF, Araip.28FH4, Araip.0D2JJ, Araip.WV71B, Araip.1VY1M, Araip.65BCM, Araip.AW07J, Araip.CGA2T, Araip.IV1BT, Araip.M4KG4, Araip.RID67,
Araip.UE90X, Araip.LK4NN, Araip.41CUC, Araip.BT7EK, Araip.CY7Y4, Araip.T9ZJW, Araip.ZH9GA, Araip.I6HFL, Araip.Y8CYZ, Araip.6M4IV, Araip.YJ4K8, Araip.LKG7G, Araip.Y0YWU, Araip.FXV2Z, Araip.512LN, Araip.VB5GM, Araip.4H03X, Araip.03SRG, Araip.G1GMX, Araip.0F7E3, Araip.WWE9M, Araip.J7Z6Z, Araip.TW6NE, Araip.UC7G4, Araip.DRV3C,
Araip.C1AWR, Araip.MI25R, Araip.545DL, Araip.41P28, Araip.KX3YK, Araip.V1FQK, Araip.Q8NMR, Araip.JB7EU, Araip.AQ4IP, Araip.5BW1N, Araip.86MAL, Araip.Q37BC, Araip.IF6H8, Araip.TBR7A, Araip.5PM3P, Araip.QJ4MM, Araip.M6R3N, Araip.K8LIV, Araip.72F5Q, Araip.7Y21E, Araip.G68DH, Araip.E9DWE, Araip.D401Y, Araip.SDE8S, Araip.TA96T,
Araip.2R1JW, Araip.ET0YU, Araip.P5QZT, Araip.RVJ8S, Araip.880NV, Araip.29G3G, Araip.J8NGV, Araip.2M3QM, Araip.Z9YCY, Araip.YV7Z0, Araip.S4GGT, Araip.KVV1P, Araip.K092E, Araip.CI87W, Araip.SH4YM, Araip.L4V14, Araip.VX3FG, Araip.HY9IJ, Araip.D1FA8, Araip.8X7VT, Araip.56M91, Araip.I9IDS, Araip.A4HQS, Araip.6S1KQ, Araip.DZ3W8,
Araip.YM3WQ, Araip.4G3PJ, Araip.65H6C, Araip.G88UP, Araip.C4716, Araip.5YB59, Araip.S31IS, Araip.88P7F, Araip.0YK8G, Araip.428N7, Araip.SMK49, Araip.JND7E, Araip.CF1GV, Araip.VXN6M, Araip.2C3K4, Araip.IHG6N, Araip.IW9L2, Araip.UKG53, Araip.510FN, Araip.SPI6Z, Araip.M0CWS, Araip.E44AI, Araip.263ND, Araip.SCT8D, Araip.T71DJ,
Araip.3N3JD, Araip.E3MEN, Araip.1R43P, Araip.2FR4G, Araip.GI6GZ, Araip.Z28W1, Araip.JN7ZH, Araip.TQ3UR, Araip.1C58W, Araip.VE8UD, Araip.IYN3P, Araip.FW1K9, Araip.JTI0A, Araip.U7E4D, Araip.MXV6P, Araip.NGS4U, Araip.Z7G4X, Araip.LIT8I, Araip.G99ZR, Araip.CCE9R, Araip.E1HIF, Araip.E5CFM, Araip.605SY, Araip.8N6HZ, Araip.4Y4TF,
Araip.X1QQ9, Araip.33RWI, Araip.8R9Z6, Araip.JN6ZR, Araip.044E8, Araip.9NQ1F, Araip.3F7CR, Araip.Z40WT, Araip.FP1A1, Araip.G2KFT, Araip.C7PJE, Araip.YVS7I, Araip.0Q45N, Araip.AY5LG, Araip.7C73C, Araip.10Q84, Araip.R72C5, Araip.LPE2K, Araip.U9N1U, Araip.18PWY, Araip.RDA4Z, Araip.Q2Z6R, Araip.16BZ6, Araip.R0TS6, Araip.31342,
Araip.PFR27, Araip.HI0UV, Araip.9TT6U, Araip.MP4SQ, Araip.FD8WP, Araip.JG9W3, Araip.W1B6L, Araip.P6J54, Araip.25NFE, Araip.75XZF, Araip.S0TFW, Araip.QG924, Araip.6QN6H, Araip.HXR08, Araip.3Y1JD, Araip.0J4JS, Araip.NCY17, Araip.K6HB2, Araip.F3LKW, Araip.LH5XD, Araip.L2SQL, Araip.Z3VQJ, Araip.Q2E53, Araip.7F16U, Araip.42LGY,
Araip.AI1YP, Araip.2U1JX, Araip.ULJ7K, Araip.A3T8C, Araip.US23B, Araip.27JTJ, Araip.MM7JP, Araip.0Z0IQ, Araip.JG8H2, Araip.7J81A, Araip.01U47, Araip.VKB3S, Araip.PG39S, Araip.P89J0, Araip.JX6GK, Araip.C0Z69, Araip.SDH1Z, Araip.4K0XH, Araip.Q1L2K, Araip.KTL6D, Araip.Q9YUE, Araip.TYI8J, Araip.KVR5X, Araip.A07PP, Araip.LVU6W,
Araip.JR3SU, Araip.VWW6N, Araip.7ZE11, Araip.4L5CB, Araip.C4YLK, Araip.RNY3D, Araip.21GKX, Araip.97C7E, Araip.VP3E2, Araip.R2VR0, Araip.X4GNJ, Araip.3F9DG, Araip.NGQ0A, Araip.XB1GI, Araip.YJ7TC, Araip.D0907, Araip.WJ4AY, Araip.B16CX, Araip.CQM8B, Araip.JZ9RN, Araip.29K1M, Araip.LD6EM, Araip.I2X2E, Araip.6D3D9, Araip.4Y0Y0,
Araip.R1QQF, Araip.3VQ3K, Araip.H4QT2, Araip.06JXX, Araip.R13SF, Araip.C109S, Araip.2S31J, Araip.R182L, Araip.E7K1N, Araip.55T5Q, Araip.YL5Y5, Araip.2F9YY, Araip.LQD5Y, Araip.T4KD6, Araip.R36GL, Araip.26NNH, Araip.12K6H, Araip.ZBY9B, Araip.TN563, Araip.LYH0H, Araip.X8TW3, Araip.A5JAV, Araip.70K3K, Araip.4022C, Araip.XTA56,
Araip.5LK1W, Araip.BR2ZW, Araip.FVP2Y, Araip.9F52R, Araip.Z3YEK, Araip.M93LA, Araip.D971E, Araip.WCN7X, Araip.RKF59, Araip.J35P9, Araip.FJD2Z, Araip.2D3EB, Araip.WVS7I, Araip.34RAV, Araip.YK49R, Araip.8J9ZD, Araip.11L0V, Araip.3RD2M, Araip.GY9LT, Araip.58ESP, Araip.2DS4B, Araip.TA91T, Araip.0J328, Araip.C1BEJ, Araip.7LD9B,
Araip.N3PPE, Araip.9708G, Araip.AHJ9J, Araip.D5C8X, Araip.JB6HG, Araip.NBA03, Araip.MJ9TJ, Araip.DW2B6, Araip.32DCE, Araip.069K4, Araip.YCV0F, Araip.BT19G, Araip.7P4Z5, Araip.S75SQ, Araip.ZJ59B, Araip.B43HB, Araip.VC3HU, Araip.9T2TT, Araip.QLB39, Araip.MAZ6C, Araip.YQI1Y, Araip.0BK05, Araip.X70XP, Araip.PF9C2, Araip.S13M1,
Araip.V3UEW, Araip.8R09G, Araip.M8CTW, Araip.45PGJ, Araip.P43PI, Araip.TUL3I, Araip.UP1EH, Araip.839KU, Araip.3E112, Araip.KK8YW, Araip.Q22J4, Araip.L6IGS, Araip.H8Z88, Araip.SX9VK, Araip.P64B2, Araip.R3AS2, Araip.V3Q8Q, Araip.B3EN3, Araip.HCG04, Araip.VGI1V, Araip.VX60S, Araip.LRV99, Araip.4V3JQ, Araip.33H23, Araip.1J0F0,
Araip.S2TBM, Araip.PA2TQ, Araip.VU25P, Araip.8WM7T, Araip.EF3DD, Araip.9L181, Araip.EK557, Araip.6Q06X, Araip.KFN6P, Araip.C5EKS, Araip.D0W2M, Araip.V8UME, Araip.5660E, Araip.FT1QF, Araip.36SP7, Araip.LVJ4W, Araip.T9L48, Araip.YK85W, Araip.36BHX, Araip.4M266, Araip.RGM9H, Araip.P2A3Z, Araip.BG59L, Araip.514Q3, Araip.1KQ7R,
Araip.EK9Q1, Araip.N12FG, Araip.95TR1, Araip.Y5JHT, Araip.HXU7B, Araip.BRA33, Araip.K6F7G, Araip.KES6C, Araip.QK6TW, Araip.CN7AM, Araip.837R3, Araip.6R1JE, Araip.74SLF, Araip.A5ZN7, Araip.9WG11, Araip.H5JZZ, Araip.Z6G9I, Araip.DI13Q, Araip.QC4K0, Araip.A5M38, Araip.UB685, Araip.ID7EL, Araip.HBJ8U, Araip.S1RHU, Araip.NME8Q,
Araip.ES9W6, Araip.245CB, Araip.XL5H0, Araip.2G3XY, Araip.5804B, Araip.29PSV, Araip.SB984, Araip.543YB, Araip.2E941, Araip.V1ZLL, Araip.50H5N, Araip.Q8IP9, Araip.RGT87, Araip.VV17U, Araip.JZ1K9, Araip.ED0ID, Araip.Y49WR, Araip.VJ4A8, Araip.BG3FS, Araip.MGL3T, Araip.CGB26, Araip.RG4Q1, Araip.0MF68, Araip.YP7Y8, Araip.906NZ,
Araip.T6S80, Araip.E4UKA, Araip.H1BC4, Araip.U46FT, Araip.E7I46, Araip.TC6RM, Araip.N3LVV, Araip.V8K8B, Araip.57L8E, Araip.371ZH, Araip.A9SKW, Araip.1BW2Z, Araip.50XUH, Araip.8I9LU, Araip.ZCQ9K, Araip.FZ9YP, Araip.93WG4, Araip.NQ6IF, Araip.16GYW, Araip.E03TZ, Araip.7B4MK, Araip.7LJ7S, Araip.T1M6D, Araip.RMK33, Araip.CXF88,
Araip.FG6VG, Araip.26F7E, Araip.95792, Araip.AF6YY, Araip.UEG3V, Araip.F9WJ7, Araip.XR0FV, Araip.5JB56, Araip.CJ5QS, Araip.D69IY, Araip.L7Y2B, Araip.DW1WN, Araip.H1JME, Araip.1C4JI, Araip.K2L1V, Araip.QB1YM, Araip.W4DPP, Araip.D2DBJ, Araip.NT6TK, Araip.FAF01, Araip.95EPU, Araip.2U6S9, Araip.96LA6, Araip.Q34LR, Araip.Q9PST,
Araip.24C0M, Araip.W2VCR, Araip.M7SF9, Araip.U71AB, Araip.A66SI, Araip.TV7P9, Araip.F1XYN, Araip.G38PQ, Araip.THJ4F, Araip.X95V4, Araip.PJ399, Araip.0HS5R, Araip.K0HCY, Araip.M9U34, Araip.SL6TR, Araip.RW069, Araip.3IN78, Araip.V37WV, Araip.03RBH, Araip.CP2BE, Araip.7E90J, Araip.88TDI, Araip.U4S4B, Araip.Z5UEI, Araip.CS6U0,
Araip.3D88P, Araip.S2H6G, Araip.H2JAJ, Araip.BK3Q9, Araip.5NT6K, Araip.R00AX, Araip.HN6Y6, Araip.58PH8, Araip.XHZ2T, Araip.WJX5E, Araip.IGJ87, Araip.VP2HF, Araip.K3T77, Araip.RC9RM, Araip.C83J2, Araip.93QX9, Araip.Z1KS6, Araip.60TQ1, Araip.30XFS, Araip.S4N03, Araip.8Z7ZC, Araip.L51M1, Araip.A74JQ, Araip.D9UGE, Araip.FF1CZ,
Araip.RUQ6N, Araip.96Z2Q, Araip.BMT5Q, Araip.W694W, Araip.1WW89, Araip.B8RZP, Araip.I0VZY, Araip.SD6FV, Araip.DU9N2, Araip.G19AB, Araip.TUV2T, Araip.ZE6LR, Araip.3B3PP, Araip.RX0KJ, Araip.S9FRK, Araip.CJ3YE, Araip.E4MY6, Araip.NP2NQ, Araip.TGR6W, Araip.2JM6B, Araip.A2TED, Araip.VQ371, Araip.XXR88, Araip.JK0PP, Araip.I0CDT,
Araip.H0ERG, Araip.G4UQ7, Araip.TC95B, Araip.CL7PQ, Araip.YQW33, Araip.C9UG3, Araip.JG8AN, Araip.CU5DC, Araip.7J03Q, Araip.B38KN, Araip.QGV2W, Araip.7Y65P, Araip.9E4MG, Araip.776XH, Araip.FFK4T, Araip.E2CFZ, Araip.730QA, Araip.K611L, Araip.NR5KZ, Araip.MLY8R, Araip.TVN8Z, Araip.JBD8B, Araip.K03YI, Araip.VXC67, Araip.HXS8I,
Araip.ZH2RC, Araip.D483E, Araip.A0QTQ, Araip.R86Y3, Araip.BLS5J, Araip.37423, Araip.GR26Z, Araip.3E50X, Araip.1R17Z, Araip.4BS31, Araip.T5QPY, Araip.A4H6N, Araip.AZ2EQ, Araip.UJ8LG, Araip.67PSS, Araip.2LM92, Araip.40JWQ, Araip.E02KZ, Araip.IVE29, Araip.99NZD, Araip.0215K, Araip.02MA2, Araip.C9I3T, Araip.30PP3, Araip.YIM92,
Araip.A4R5T, Araip.P8AWV, Araip.5KF2M, Araip.GD3XI, Araip.BPW99, Araip.B8YA7, Araip.477C2, Araip.HTR97, Araip.5L0Y4, Araip.FD86Q, Araip.ER2KN, Araip.FG41D, Araip.W4RXR, Araip.64059, Araip.PN75Z, Araip.N80ID, Araip.R6T7K, Araip.88TVT, Araip.6NM4G, Araip.Y9DNT, Araip.X4NJB, Araip.0J4UH, Araip.YR3WS, Araip.7D071, Araip.J98CT,
Araip.763QD, Araip.2B53H, Araip.CU7DY, Araip.CAS5B, Araip.U10LF, Araip.AL8RR, Araip.D9WR3, Araip.Z5P8K, Araip.7SQ81, Araip.2HW6R, Araip.JK9NT, Araip.31UAG, Araip.2WC5T, Araip.6D7RY, Araip.X09HZ, Araip.H54EE, Araip.U8UTV, Araip.NBN2T, Araip.QZ9JJ, Araip.LPR0E, Araip.TME8J, Araip.99YGJ, Araip.7WS9N, Araip.V4FAZ, Araip.M5P0B,
Araip.RPL4T, Araip.H4AQC, Araip.IEQ0L, Araip.RF9Z4, Araip.74301, Araip.SM08A, Araip.YA3QS, Araip.74W77, Araip.R2N2C, Araip.4KG33, Araip.HM6JN, Araip.LYX6B, Araip.V1CQ7, Araip.TG4KH, Araip.344D4, Araip.P7UUP, Araip.2Q8QC, Araip.K4HRJ, Araip.6PV1Y, Araip.5P5EL, Araip.D8H9E, Araip.2Q3AI, Araip.DRI69, Araip.H7S72, Araip.Y1FMZ,
Araip.B8IM4, Araip.J2DSZ, Araip.BU651, Araip.XWG83, Araip.P0Q1G, Araip.UAJ2D, Araip.VF11V, Araip.4EF42, Araip.Q6R0G, Araip.IP7JB, Araip.UU7KH, Araip.QSW9C, Araip.66VDA, Araip.DAL9A, Araip.32EWF, Araip.NS96G, Araip.RVY58, Araip.77APR, Araip.6D3E7, Araip.L8E8C, Araip.J8V1R, Araip.PA7VE, Araip.HFR7E, Araip.V0W00, Araip.XG933,
Araip.VMU4Q, Araip.FI3VK, Araip.YR6KI, Araip.F7M4C, Araip.2SE7J, Araip.NBE95, Araip.94AE5, Araip.Z1F6J, Araip.DG5MR, Araip.0KF0L, Araip.6V0UJ, Araip.KY4DP, Araip.EI53N, Araip.E391T, Araip.QK8JP, Araip.VI2BV, Araip.GJ91G, Araip.APP5N, Araip.N29T5, Araip.Z0JDA, Araip.AZ0DK, Araip.X26S8, Araip.MDG57, Araip.W2QM3, Araip.LM8R6,
Araip.Q6ALA, Araip.JU13E, Araip.QVM0D, Araip.DR6QY, Araip.V9N10, Araip.S6QYA, Araip.M26X6, Araip.P3PV3, Araip.69DCY, Araip.HU753, Araip.75B5J, Araip.PW1FZ, Araip.WW2W4, Araip.24NCM, Araip.J8BGM, Araip.SJ1WA, Araip.VU3PC, Araip.383NP, Araip.T7F9A, Araip.WCF75, Araip.Z8YJ9, Araip.JSZ36, Araip.M7Q29, Araip.T6RT3, Araip.10EBD,
Araip.8GJ7U, Araip.AY7UQ, Araip.ZZ0CE, Araip.65S04, Araip.REG40, Araip.2IN55, Araip.AG5MM, Araip.02IPA, Araip.QY9XJ, Araip.S1NUT, Araip.Y750F, Araip.HW8E3, Araip.MJF81, Araip.U98N4, Araip.EH0GN, Araip.UD3GJ, Araip.H8BE8, Araip.T8ZTC, Araip.XA9ZV, Araip.7F1V2, Araip.V6HHH, Araip.S09YC, Araip.GV2Q0, Araip.KFQ9Y, Araip.HQ7KM,
Araip.BXW9V, Araip.J9YKA, Araip.HSC8N, Araip.7FI09, Araip.TH5HB, Araip.KZ43I, Araip.PH2FC, Araip.45HI9, Araip.V16E1, Araip.GSQ58, Araip.6B7EW, Araip.EI4MD, Araip.59CCI, Araip.W8ZW4, Araip.YB33F, Araip.8X9EN, Araip.7E4DK, Araip.F8IA2, Araip.MM2LY, Araip.87TAW, Araip.XJ8ZS, Araip.ADA7U, Araip.FRN81, Araip.713R1, Araip.UPW51,
Araip.X23RY, Araip.60P30, Araip.6P651, Araip.NBA78, Araip.ZB1UD, Araip.TQ37A, Araip.R8M5X, Araip.N2ZEF, Araip.K1GCE, Araip.Z54HF, Araip.TAW9E, Araip.TM4G5, Araip.LS077, Araip.DF4Y7, Araip.Z1JJD, Araip.TL8KH, Araip.R6M68, Araip.TA2CB, Araip.ZW0M0, Araip.N1TUI, Araip.5Z2JS, Araip.P8G5K, Araip.H0H56, Araip.6X1MS, Araip.XVL9X,
Araip.09JM8, Araip.3RV82, Araip.N5YD6, Araip.YBU40, Araip.IJL9S, Araip.69LE8, Araip.QRJ4E, Araip.G7KNF, Araip.M64TN, Araip.LWJ5V, Araip.T2U6U, Araip.4Y3B5, Araip.9E2EE, Araip.4PC2S, Araip.5U32S, Araip.ZX54I, Araip.J82IL, Araip.JU3GD, Araip.6XU9Q, Araip.YJ5PB, Araip.L8VR7, Araip.X0A7H, Araip.N6N7A, Araip.P4TWL, Araip.YYN4N,
Araip.5L7YD, Araip.CP32C, Araip.1G1M0, Araip.X0HMS, Araip.B2ALV, Araip.U26LB, Araip.13H0V, Araip.WVV8T, Araip.G3RW4, Araip.2G6IA, Araip.84MED, Araip.0U053, Araip.ATE50, Araip.8Y88R, Araip.QD3U1, Araip.413CZ, Araip.1FE4I, Araip.Y5RDD, Araip.N5PZ4, Araip.8Z8G7, Araip.K6C7R, Araip.62X8T, Araip.HYD0N, Araip.Z8WL1, Araip.PM5VR,
Araip.4D0TN, Araip.RY956, Araip.XMN4H, Araip.DMI2F, Araip.DI6YG, Araip.CX0EJ, Araip.QZ033, Araip.U3D0D, Araip.PX6UV, Araip.9019J, Araip.19LVV, Araip.6A4TW, Araip.SX62H, Araip.TD549, Araip.BF9RD, Araip.LX878, Araip.E2880, Araip.8276P, Araip.N68W5, Araip.B6FIN, Araip.ZDG01, Araip.FY20E, Araip.2XQ9A, Araip.TTM7J, Araip.2G45E,
Araip.WE528, Araip.6QI26, Araip.KAX96, Araip.F6T90, Araip.750HF, Araip.CU2QD, Araip.0P2W0, Araip.J7LWY, Araip.0P3QP, Araip.TFX5Y, Araip.EKA65, Araip.82MLJ, Araip.LE5N3, Araip.PL5HS, Araip.UDC3Q, Araip.QX4SI, Araip.JRV2L, Araip.25L65, Araip.4R60D, Araip.TYE0Z, Araip.LTH59, Araip.71GUE, Araip.6D36H, Araip.PF40R, Araip.VFJ4E,
Araip.7C3J5, Araip.A1F6W, Araip.KDG72, Araip.24627, Araip.38EJ9, Araip.9DK3L, Araip.V3M2B, Araip.E7ENS, Araip.FB3GC, Araip.X715D, Araip.LP961, Araip.Y9AN4, Araip.9U2AW, Araip.F5TH8, Araip.85AW8, Araip.P1N5F, Araip.IDZ3P, Araip.9HJ5A, Araip.F5WNS, Araip.2S2Q5, Araip.YG7XP, Araip.2AZ3I, Araip.5SE4P, Araip.A8YH6, Araip.X44XR,
Araip.LEP4V, Araip.BPR1L, Araip.Z0HFB, Araip.D2BGZ, Araip.LDR2S, Araip.8GU9K, Araip.96GUU, Araip.PLB46, Araip.E88E3, Araip.R1QSY, Araip.CB94A, Araip.KG67D, Araip.Q66IT, Araip.4L98G, Araip.YY16W, Araip.1V5ZI, Araip.EKX6Q, Araip.EF2V0, Araip.GTA70, Araip.VWQ90, Araip.TQ565, Araip.RYF1B, Araip.G5Y7X, Araip.054C3, Araip.B18R1,
Araip.FTZ36, Araip.Y4R4W, Araip.78KBA, Araip.NMI4A, Araip.99NP9, Araip.8M2CV, Araip.M9TCI, Araip.J8W35, Araip.0A0S5, Araip.JX1DN, Araip.J633U, Araip.W6I1W, Araip.SK0NG, Araip.B9WZY, Araip.P7G4I, Araip.WVH6X, Araip.9EB8A, Araip.K74WI, Araip.9K3G2, Araip.01Y6R, Araip.L5QLD, Araip.36YP2, Araip.3ND6D, Araip.DAZ2J, Araip.5DF3C,
Araip.MN2DD, Araip.LRG4I, Araip.Y6Y6Q, Araip.W9PGD, Araip.DK6KG, Araip.N0EQW, Araip.YTZ7H, Araip.WC0WL, Araip.4SA3R, Araip.GD3PG, Araip.ZR2PW, Araip.4F7TS, Araip.0Z7W7, Araip.0637R, Araip.LL1Z0, Araip.WEQ20, Araip.XFU2L, Araip.64GAL, Araip.48VTI, Araip.Z6YLX, Araip.Q95VT, Araip.52M1R, Araip.R2TAX, Araip.AK5QF, Araip.VRR30,
Araip.GV2B3, Araip.JVJ09, Araip.A8L1C, Araip.32AS0, Araip.XFD5U, Araip.IK4QZ, Araip.6AV95, Araip.US2FW, Araip.XMG6F, Araip.VA7HF, Araip.R32Y5, Araip.D1SX8, Araip.9QG6H, Araip.ZDT3L, Araip.RZ3BX, Araip.43YQ5, Araip.24M2Q, Araip.Z8BIE, Araip.UP653, Araip.QTU2G, Araip.2I89L, Araip.JS7X1, Araip.KW99G, Araip.0TC7T, Araip.559LA,
Araip.IA4XE, Araip.Y1P53, Araip.XE5HE, Araip.X4M23, Araip.CMJ6A, Araip.UA35F, Araip.49CDD, Araip.C42Y7, Araip.14067, Araip.8X4YX, Araip.WDM3F, Araip.MI0MU, Araip.ZDT9K, Araip.DXN47, Araip.8Q8GB, Araip.MJE46, Araip.46LQV, Araip.SI55I, Araip.MB9LT, Araip.6S389, Araip.TE92A, Araip.XQ9YQ, Araip.326D9, Araip.F3SVI, Araip.PG4ID,
Araip.E2SK1, Araip.V0HZZ, Araip.UKM5Q, Araip.XPY83, Araip.D4XY0, Araip.H2D7L, Araip.U8DBU, Araip.3P5TL, Araip.5TL8Y, Araip.7D21N, Araip.678U4, Araip.NYC0D, Araip.5FU6N, Araip.609AA, Araip.9D340, Araip.P1R9H, Araip.YFG6L, Araip.252Y0, Araip.0T8DC, Araip.FCU59, Araip.S1F84, Araip.9DE5W, Araip.8S748, Araip.FF77E, Araip.4MR3J,
Araip.HIF1W, Araip.B7TTA, Araip.XXR93, Araip.RR209, Araip.N3BQC, Araip.5S7ST, Araip.1E138, Araip.QRM5F, Araip.QC09Z, Araip.76HA9, Araip.E028Y, Araip.ZD4VN, Araip.67JIL, Araip.728KK, Araip.81R1Z, Araip.YPT7B, Araip.UI3EN, Araip.PW6DF, Araip.HU4GC, Araip.JF41K, Araip.N44GA, Araip.QR7NH, Araip.K9BQM, Araip.AZ4G5, Araip.KJ31E,
Araip.5WM90, Araip.9P7H7, Araip.B3SIC, Araip.523XS, Araip.I4QMN, Araip.DJW3D, Araip.622ZX, Araip.FLC8C, Araip.D12MM, Araip.Q55IR, Araip.VH3W9, Araip.12GUL, Araip.57TGT, Araip.9NG6I, Araip.H5L0I, Araip.N0GTV, Araip.H7YL9, Araip.BI5XQ, Araip.XG1QH, Araip.435DT, Araip.W3PJ9, Araip.YC14V, Araip.86J2T, Araip.WLV74, Araip.HX7MP,
Araip.QV6XS, Araip.85CEU, Araip.I85MC, Araip.WH0MC, Araip.V27GP, Araip.NZ9WW, Araip.HXZ5T, Araip.T9WU6, Araip.F4PJ9, Araip.8S0SK, Araip.6S95Y, Araip.RZ4YD, Araip.0550V, Araip.W4IRS, Araip.HK3F2, Araip.5450Y, Araip.29WYZ, Araip.6R3VE, Araip.I4CAM, Araip.HSV9Y, Araip.H9Q5N, Araip.3H7N4, Araip.IPN6B, Araip.72GPG, Araip.BL74U,
Araip.B4S3B, Araip.E3ZYM, Araip.YKJ2J, Araip.3KF2T, Araip.4L63G, Araip.2562Y, Araip.V68WP, Araip.YXC37, Araip.TZP3M, Araip.XIH72, Araip.L5PJS, Araip.A9R22, Araip.310NP, Araip.JI04L, Araip.KU3NI, Araip.RSF1H, Araip.W59ZN, Araip.XZ6G1, Araip.J736G, Araip.UD8YW, Araip.09TU4, Araip.T5YYS, Araip.H0MMX, Araip.0F3YM, Araip.DP7BX,
Araip.45JEL, Araip.IJ5LF, Araip.6M1AT, Araip.K6JYT, Araip.B845V, Araip.PIX7S, Araip.MGZ7D, Araip.IT341, Araip.I4Y3K, Araip.0C5SJ, Araip.C0SVX, Araip.C35A2, Araip.M0UQ9, Araip.G84LS, Araip.FWR7J, Araip.PW588, Araip.V40G1, Araip.B9IGK, Araip.51T0U, Araip.JC1WY, Araip.JI7QB, Araip.LY5QE, Araip.NN0C8, Araip.94FRW, Araip.C8DNZ,
Araip.II7AN, Araip.V1SVU, Araip.E2JUR, Araip.E00MA, Araip.5AF5M, Araip.BN787, Araip.52IWG, Araip.BN4Y0, Araip.P0MCW, Araip.8Q3IH, Araip.53RZ9, Araip.275XA, Araip.2U63X, Araip.N3T4W, Araip.VT7KJ, Araip.KQ8YF, Araip.P90X5, Araip.AZU5V, Araip.F7999, Araip.043EJ, Araip.KXH96, Araip.P3CAI, Araip.U2A53, Araip.L6MXV, Araip.X66EN,
Araip.7D67N, Araip.895WI, Araip.ASH11, Araip.AHX0C, Araip.IE85X, Araip.0B3AI, Araip.4PT6K, Araip.LD6G8, Araip.718ZW, Araip.KD0LL, Araip.5K5XF, Araip.1PP0A, Araip.NT8KP, Araip.CL3J2, Araip.BT7D6, Araip.VG3KL, Araip.H8VES, Araip.QXG88, Araip.Q97Y0, Araip.P79SS, Araip.W6HCI, Araip.FA75Y, Araip.82B50, Araip.47D4Z, Araip.6M3X4,
Araip.45NKV, Araip.JD0XB, Araip.M0JN0, Araip.6FY0F, Araip.9V0W5, Araip.9WH1D, Araip.7612V, Araip.E5JYQ, Araip.HU0D3, Araip.Q07WN, Araip.Z2LTK, Araip.0US16, Araip.SA4AT, Araip.QAK0G, Araip.B1KIH, Araip.88RLI, Araip.389AW, Araip.M3JCQ, Araip.NVB8T, Araip.31FLJ, Araip.1HM4P, Araip.653SG, Araip.R54U3, Araip.6Y4LC, Araip.4Y51M,
Araip.F1VEA, Araip.RB3EK, Araip.0D7M1, Araip.9D1B8, Araip.5U4M3, Araip.Z9LMA, Araip.WWI38, Araip.B89IP, Araip.TA2HQ, Araip.V9W0G, Araip.S5590, Araip.SP6BX, Araip.5RQ6Z, Araip.SIG45, Araip.A6QWC, Araip.T4T28, Araip.HL18M, Araip.QJ7G3, Araip.S4TMD, Araip.4F1IC, Araip.N2NX2, Araip.XG2Y6, Araip.K5C49, Araip.UV61I, Araip.XJ7WN,
Araip.GVT5I, Araip.LW1XW, Araip.H6H82, Araip.J0KBV, Araip.68IV5, Araip.R2Q4H, Araip.W059U, Araip.S4N8U, Araip.GTG8K, Araip.HY5UP, Araip.Z6Y6I, Araip.V59P2, Araip.D6I6N, Araip.5RS6R, Araip.Q7KIK, Araip.BV7W3, Araip.3P04N, Araip.N8WMF, Araip.YP690, Araip.78HJ7, Araip.M0U6U, Araip.545HB, Araip.D71AK, Araip.CX6D2, Araip.W027Q,
Araip.001AN, Araip.S8TUL, Araip.X40X6, Araip.21QV3, Araip.81CUX, Araip.2AZ2G, Araip.YTM8V, Araip.VA0EM, Araip.DY12N, Araip.J01VA, Araip.4S753, Araip.LP41P, Araip.ZU7PK, Araip.JW9MM, Araip.ASY67, Araip.80D5A, Araip.3W07G, Araip.ZWX37, Araip.YG8BB, Araip.44JCC, Araip.Z6494, Araip.KD1I2, Araip.GEB4W, Araip.UH8S4, Araip.N7RGK,
Araip.DGU7J, Araip.T5WNM, Araip.C1RKJ, Araip.TTH1U, Araip.FW2PX, Araip.R2KUU, Araip.YJC1H, Araip.CV9I5, Araip.VS3LK, Araip.5Z56A, Araip.ZRS0M, Araip.DK3E3, Araip.XN55W, Araip.8RI0M, Araip.7QQ9G, Araip.JJC85, Araip.YKW8W, Araip.W5573, Araip.KZW5B, Araip.12E24, Araip.WI51C, Araip.GA7CT, Araip.DSI6F, Araip.1309E, Araip.LD65U,
Araip.CMJ7K, Araip.H9GHL, Araip.H8K74, Araip.HIJ0X, Araip.EK85J, Araip.P89N6, Araip.CAF5B, Araip.84GTS, Araip.N8F5H, Araip.08J6C, Araip.0Q3AC, Araip.57P4D, Araip.YD1CM, Araip.WL9WC, Araip.ZWQ00, Araip.JH923, Araip.9QV8Y, Araip.T4IG6, Araip.Q58BJ, Araip.K4JJT, Araip.I8KEW, Araip.ZH58S, Araip.IM7KC, Araip.H17R1, Araip.Y00HL,
Araip.20U3J, Araip.9ED7C, Araip.091L0, Araip.P9NAH, Araip.I4FSL, Araip.VM0ZL, Araip.P5I6R, Araip.UGY6I, Araip.0Y9WP, Araip.GLA2R, Araip.3K0PR, Araip.7UJ96, Araip.ZRP4N, Araip.6T243, Araip.J07QT, Araip.4N8R3, Araip.4E8KA, Araip.A0N2Y, Araip.Q8NUW, Araip.J6KI9, Araip.YUI9C, Araip.XZ9JQ, Araip.K754F, Araip.16HZH, Araip.GAR8H,
Araip.T9IV7, Araip.59S34, Araip.ETP7Q, Araip.ENC79, Araip.W7PF8, Araip.YF8PT, Araip.WT898, Araip.X06MA, Araip.R870C, Araip.YL02L, Araip.I60S5, Araip.XK59I, Araip.P0HDP, Araip.Y1DMJ, Araip.K4C1A, Araip.M87GM, Araip.ES13R, Araip.8HP2H, Araip.XR4EF, Araip.K0TQW, Araip.BJA2B, Araip.UGL36, Araip.8U5EH, Araip.P458B, Araip.QT4ZA
